Secondary metabolism > phenolics > p-coumaroyl-CoA biosynthesis > phenylalanine ammonia lyase activity > substrate adaptor of regulatory SCF ubiquitin ligase (KFB-PAL)
Vanilla planifolia, MapMan bin assignment (PLAZA 5.0)

Identifier: 9.2.1.1.2
Parent bin: Secondary metabolism > phenolics > p-coumaroyl-CoA biosynthesis > phenylalanine ammonia lyase activity

Genes assigned to this bin (4):
- HPP92_003641
- HPP92_003642
- HPP92_007589
- HPP92_016125
